Organism: Phaseolus vulgaris
Source: CommonbeanCyc enzyme list, placed on PMN pathways by enzyme name (computationally predicted pathway/genome database)

Reactions in order:
1. 5,6,7,8-tetrahydrobiopterin + L-tyrosine + dioxygen => L-dopa + 4a-hydroxy-L-erythro-5,6,7,8-tetrahydrobiopterin (EC 1.14.16.2)
   no enzyme is linked to this step in the database
2. L-dopa + 2-oxoglutarate <=> 3-(3,4-dihydroxyphenyl)pyruvate + L-glutamate (EC 2.6.1.49)
   no enzyme is linked to this step in the database
3. 3-(3,4-dihydroxyphenyl)pyruvate + NAD(P)H + H+ => (R)-3-(3,4-dihydroxyphenyl)lactate + NAD(P)+ (EC 1.1.1.237)
   enzyme: hydroxyphenyllactate dehydrogenase, encoded by Phvul.005G168600, Phvul.010G149000
4. (R)-3-(3,4-dihydroxyphenyl)lactate + (E)-caffeoyl-CoA => rosmarinate + coenzyme A (EC 2.3.1.140)
   enzyme: rosmarinic acid synthase, encoded by Phvul.001G054300

Genes (3): Phvul.005G168600, Phvul.010G149000, Phvul.001G054300

This is the pathway rosmarinic acid biosynthesis II

Identifier: PWY-5049
Pathway class: Rosmarinate Biosynthesis
Part of: superpathway of rosmarinic acid biosynthesis
Evidence in the reference record: computational

Summary (from the reference record of this pathway):
General background: Rosmarinic acid (RA) is an ester of caffeic acid and 3,4-dihydrophenyllactic acid and is widely spread in species of the Lamiaceae and Boraginaceae [PMID 12482446] but also occurs in lower plants such as ferns and hornworts [PMID 12721853]. RA biosynthesis has been first investigated in Mentha arvense and Mentha piperita [PMID 5484678] confirming the involvement of two parallel pathways for the making of rosmarinic acid. The metabolic origin for the formation of the two crucial compounds coumaroyl-CoA and 4-hydroxyphenyllactate was identified as L-phenylalanine and L-tyrosine, respectively. Further research led to the clarification of the biosynthetic route in Coleus blumei (syn. Solenostemon scutellarioides) [PMID 12482446]. About the pathway: The most experimental support for the RA biosynthesis has been obtained from species of the Lamiaceae family (Coleus blumei, Anchusa officinalis) elucidating the detailed enzymatic steps resulting in the formation of RA (rosmarinic acid biosynthesis I). However, several enzymes of this pathway possess the ability to convert different substrates with comparable efficiency indicating that the production of rosmarinic acid may also be accomplished via a pathway variant (this pathway). Two crucial steps in the RA biosynthetic route comprise the reduction of 4-hydroxyphenylpyruvate to 4-hydroxyphenyllactate (hydroxyphenylpyruvate reductase - [PMID 15284489]) and the subsequent connection of this RA intermediate with coumaroyl-CoA in a transesterification reaction catalyzed by rosmarinic acid synthase. In addition to their usual monohydroxylated substrates both enzymes convert readily the corresponding dihydroxylated substrates to 3,4-dihydroxyphenyllactic acid (DHPL) [PMID 15284489]and rosmarinic acid, respectively. The enzyme catalyzing the entry step into this potential pathway is tyrosine hydroxylase (EC 1.14.16.2) and has been purified from Portulaca grandiflora. The formation of L-3,4-dihydroxyphenylalanine (DOPA) can also be accomplished by the action of polyphenol oxidases (EC 1.10.3.1) (e.g. [PMID 7948897]). The following reaction (transamination to 3,4-dihydroxypyruvate) has been found to be occurring in animals and bacteria but remains to be validated for plants. It is not known precisely at what stage in the rosmarinic acid biosynthesis the two hydroxygroups in the 3- and 3'-position of the phenolic rings are introduced. At present the depicted pathway can not be ruled out but it is more likely that the major biogenesis of RA proceeds via the pathway described in rosmarinic acid biosynthesis I.
